FGFR3 signaling in chondrocyte proliferation and terminal differentiation
Organism: Canis familiaris. WikiPathways WP4767.
This pathway was inferred from Homo sapiens pathway WP4767.gpml (WP4767_r141655) with a 100.0% conversion rate.
Classified as: parathyroid hormone signaling pathway; chondrocyte; Muenke Syndrome; thyroid hormone signaling pathway; fibroblast growth factor signaling pathway

Taken from Achondroplasia: Development, Pathenogenesis, and Therapy by Ornitz DM, Legeai-Mallet L.

Signaling pathways in the postnatal growth plate.
During endochondral bone development, FGF9 and FGF18, derived from the perichondrium and surrounding tissue, signal to FGFR3 in chondrocytes. The balance of chondrocyte proliferation and differentiation is controlled by crosstalk of several signaling pathways. Expression of FGFR3 is enhanced by thyroid hormone (T3/3,3',5'-Triiodothyronine) and suppressed by PTHLH (member of the parathyroid hormone family). FGFR3 signaling results in increased expression of Snail1 (encoded by SNAI1), which is required for activation of STAT1 and MAPK signaling (ERK1/2 and p38 branches). Signaling from PTHLH, IHH and BMPs antagonizes the suppression of chondrocyte proliferation by FGFR3. Both FGFR3 and PTHLH function to suppress chondrocyte differentiation and antagonize the action of Wnt signaling, which promotes differentiation. FGFR3 negatively regulates the autophagy protein, ATG5. Activation of downstream signals: PP2a (encoded by PPP2CA) regulates p107 (encoded by RBL1) activation, and STAT1 regulates p21Waf1/Cip1 (encoded by CKDN1A) activation. Both function to suppress chondrocyte proliferation. Activation of the MAPKs, ERK1, and ERK2, regulate Sox9 expression, which functions to suppress chondrocyte terminal differentiation and endochondral ossification.

Linked with a dotted arrow to the GeneProduct nodes are diseases caused by mutation in the respective gene.

Protein phosphorylation sites were added based on information from PhosphoSitePlus (R), www.phosphosite.org.

Steps of the pathway (the order is not curated; it follows the arrows of the diagram):
1. Produced by prehypertrophic and hypertrophic chondrocytes leads to IHH
2. IHH leads to Acrocapitofemoral dysplasia; Brachydactyly, type A1; Syndactyly Lueken type (dashed line)
3. IHH leads to PTHLH
4. IHH leads to Chondrocyte proliferation
5. PTHLH leads to PTH1R
6. PTHLH binds PTH1R
7. PTHLH leads to Brachydactyly, type E2 (dashed line)
8. PTH1R leads to Chondrodysplasia, Blomstrand type; Eiken syndrome; Metaphyseal chondrodysplasia, Murk Jansen type (dashed line)
9. PTH1R inhibits IHH
10. PTH1R inhibits Chondrocyte differentiation
11. PTH1R inhibits FGFR3
12. PTH1R is converted to Chondrocyte proliferation
13. FGFR3 is converted to PPP2CA
14. FGFR3 inhibits Wnt
15. FGFR3 leads to STAT1
16. FGFR3 leads to Thanatophoric dysplasia, type I; Thanatophoric dysplasia, type II; SADDAN; Achondroplasia; Hypochondroplasia; CATSHL syndrome; Crouzon syndrome with acanthosis nigricans; Muenke syndrome; LADD syndrome (dashed line)
17. FGFR3 is converted to (MAPK12, MAPK14, MAPK11, MAPK13) (inhibited by NPR2)
18. FGFR3 is converted to RAF1 (inhibited by NPR2)
19. FGFR3 inhibits ATG5
20. Wnt leads to Chondrocyte differentiation
21. STAT1 leads to CDKN1A [nucleus]
22. CDKN1A [nucleus] inhibits Chondrocyte proliferation
23. (MAPK12, MAPK14, MAPK11, MAPK13) is converted to SOX9 [nucleus]
24. SOX9 [nucleus] inhibits Chondrocyte differentiation
25. RAF1 is converted to (MAP2K1, MAP2K2)
26. (MAP2K1, MAP2K2) is converted to (MAPK1, MAPK3)
27. (MAPK1, MAPK3) is converted to SOX9 [nucleus]
28. ATG5 is converted to Autophagy
29. RBL1 {P at Thr369, P at Ser975, P at Ser640, P at Ser964} is converted to RBL1 [nucleus] (catalysed by PPP2CA)
30. RBL1 [nucleus] inhibits Chondrocyte proliferation
31. (BMP2, BMP4) leads to Chondrocyte proliferation
32. BMP2 leads to Brachydactyly, type A2 (dashed line)
33. (FGF6A (FGF18), FGF9) is converted to FGFR3
34. FGF9 leads to Multiple synostoses syndrome 3 (dashed line)
35. SNAI1 leads to STAT1
36. SNAI1 is converted to (MAPK12, MAPK14, MAPK11, MAPK13)
37. SNAI1 is converted to RAF1
38. CNP is converted to NPR2
39. NPR2 leads to OMIM:602875 Acromesomelic dysplasia, Maroteaux type; OMIM:615923 Epiphyseal chondrodysplasia, Miura type (dashed line)
40. 3,3',5'-Triiodothyronine leads to THRA
41. THRA is converted to FGFR3

Gene products (27): THRA, PTH1R, MAPK12, SNAI1, MAPK14, PTHLH, FGF18, FGF9, MAPK11, STAT1, ATG5, IHH, BMP2, RAF1, MAPK13, FGFR3, NPR2, CNP, BMP4, SOX9, RBL1, CDKN1A, PPP2CA, MAP2K1, MAP2K2, MAPK1, MAPK3

Small molecules: 3,3',5'-Triiodothyronine (CHEBI:11684)

Diagram labels: Hypertrophic chondrocytes; Pre-hypertrophic chondrocytes; Proliferating chondrocytes; Reserve chondrocytes; Perichondrium/periosteum
References:
- Ornitz DM et al. (2017) Achondroplasia: Development, pathogenesis, and therapy. Dev Dyn. PMID 27987249
- Hornbeck PV et al. (2015) PhosphoSitePlus, 2014: mutations, PTMs and recalibrations. Nucleic Acids Res. PMID 25514926